One subsystem of AGORA2 Pediococcus acidilactici ERR2221292, a genome-scale metabolic model of Pediococcus acidilactici ERR2221292, version 2.01: 91 reactions and 6 genes.
Reactions are grouped by the subsystem they have in other AGORA2 strains.

1. 2-methylpropionyl-ACPmalonyl-[acyl-carrier-protein] C-acyltransferase (decarboxylating), EC 2.3.1.41
   2-methylpropionyl-ACP,isobutyryl-ACP + H+ + Malonyl-[acyl-carrier protein] => 4-methyl-3-oxo-pentanoyl-ACP + acyl carrier protein + CO2  (cytoplasm)
   Genes: (ERR2221292.contigs.RAST.CDS.621 or ERR2221292.contigs.RAST.CDS.1719) and ERR2221292.contigs.RAST.CDS.1715

2. 4-methyl-3-oxo-pentanoyl-ACPNADP+ oxidoreductase, EC 1.1.1.100
   4-methyl-3-oxo-pentanoyl-ACP + H+ + NADPH <=> 4-methyl-3-hydroxy-pentanoyl-ACP + NADP+  (cytoplasm)
   Genes: ERR2221292.contigs.RAST.CDS.1662 or ERR2221292.contigs.RAST.CDS.1716

3. 3-methylbutanoyl-ACPmalonyl-[acyl-carrier-protein] C-acyltransferase (decarboxylating), EC 2.3.1.41
   3-methylbutanoyl-ACP,isovaleryl-ACP + H+ + Malonyl-[acyl-carrier protein] => 5-methyl-3-oxo-hexanoyl-ACP + acyl carrier protein + CO2  (cytoplasm)
   Genes: ERR2221292.contigs.RAST.CDS.1715 and (ERR2221292.contigs.RAST.CDS.621 or ERR2221292.contigs.RAST.CDS.1719)

4. 5-methyl-3-oxo-hexanoyl-ACPNADP+ oxidoreductase, EC 1.1.1.100
   5-methyl-3-oxo-hexanoyl-ACP + H+ + NADPH <=> 5-methyl-3-hydroxy-hexanoyl-ACP + NADP+  (cytoplasm)
   Genes: ERR2221292.contigs.RAST.CDS.1716 or ERR2221292.contigs.RAST.CDS.1662

5. 5-methyl-3-hydroxy-hexanoyl-ACP hydro-lyase, EC 4.2.1.59
   5-methyl-3-hydroxy-hexanoyl-ACP => 5-methyl-trans-hex-2-enoyl-ACP + H2O  (cytoplasm)

6. 5-methyl-trans-hex-2-enoyl-ACPNAD+ oxidoreductase (A-specific), EC 1.3.1.9
   5-methyl-trans-hex-2-enoyl-ACP + H+ + NADH => 5-methyl-hexanoyl-ACP + NAD+  (cytoplasm)
   Genes: ERR2221292.contigs.RAST.CDS.1709

7. 5-methyl-hexanoyl-ACPmalonyl-[acyl-carrier-protein] C-acyltransferase (decarboxylating), EC 2.3.1.41
   5-methyl-hexanoyl-ACP + H+ + Malonyl-[acyl-carrier protein] => 7-methyl-3-oxo-octanoyl-ACP + acyl carrier protein + CO2  (cytoplasm)
   Genes: ERR2221292.contigs.RAST.CDS.1715 and (ERR2221292.contigs.RAST.CDS.621 or ERR2221292.contigs.RAST.CDS.1719)

8. 7-methyl-3-oxo-octanoyl-ACPNADP+ oxidoreductase, EC 1.1.1.100
   7-methyl-3-oxo-octanoyl-ACP + H+ + NADPH <=> 7-methyl-3-hydroxy-octanoyl-ACP + NADP+  (cytoplasm)
   Genes: ERR2221292.contigs.RAST.CDS.1662 or ERR2221292.contigs.RAST.CDS.1716

9. 7-methyl-3-hydroxy-octanoyl-ACP hydro-lyase, EC 4.2.1.59
   7-methyl-3-hydroxy-octanoyl-ACP => 7-methyl-trans-oct-2-enoyl-ACP + H2O  (cytoplasm)

10. 7-methyl-trans-oct-2-enoyl-ACPNAD+ oxidoreductase (A-specific), EC 1.3.1.9
   7-methyl-trans-oct-2-enoyl-ACP + H+ + NADH => 7-methyl-octanoyl-ACP + NAD+  (cytoplasm)
   Genes: ERR2221292.contigs.RAST.CDS.1709

11. 7-methyl-octanoyl-ACPmalonyl-[acyl-carrier-protein] C-acyltransferase (decarboxylating), EC 2.3.1.41
   7-methyl-octanoyl-ACP + H+ + Malonyl-[acyl-carrier protein] => 9-methyl-3-oxo-decanoyl-ACP + acyl carrier protein + CO2  (cytoplasm)
   Genes: (ERR2221292.contigs.RAST.CDS.621 or ERR2221292.contigs.RAST.CDS.1719) and ERR2221292.contigs.RAST.CDS.1715

12. 9-methyl-3-oxo-decanoyl-ACPNADP+ oxidoreductase, EC 1.1.1.100
   9-methyl-3-oxo-decanoyl-ACP + H+ + NADPH <=> 9-methyl-3-hydroxy-decanoyl-ACP + NADP+  (cytoplasm)
   Genes: ERR2221292.contigs.RAST.CDS.1662 or ERR2221292.contigs.RAST.CDS.1716

13. 9-methyl-3-hydroxy-decanoyl-ACP hydro-lyase, EC 4.2.1.59
   9-methyl-3-hydroxy-decanoyl-ACP => 9-methyl-trans-dec-2-enoyl-ACP + H2O  (cytoplasm)

14. 9-methyl-trans-dec-2-enoyl-ACPNAD+ oxidoreductase (A-specific), EC 1.3.1.9
   9-methyl-trans-dec-2-enoyl-ACP + H+ + NADH => 9-methyl-decanoyl-ACP + NAD+  (cytoplasm)
   Genes: ERR2221292.contigs.RAST.CDS.1709

15. 9-methyl-decanoyl-ACPmalonyl-[acyl-carrier-protein] C-acyltransferase (decarboxylating), EC 2.3.1.41
   9-methyl-decanoyl-ACP + H+ + Malonyl-[acyl-carrier protein] => 11-methyl-3-oxo-dodecanoyl-ACP + acyl carrier protein + CO2  (cytoplasm)
   Genes: (ERR2221292.contigs.RAST.CDS.621 or ERR2221292.contigs.RAST.CDS.1719) and ERR2221292.contigs.RAST.CDS.1715

16. 11-methyl-3-oxo-dodecanoyl-ACPNADP+ oxidoreductase, EC 1.1.1.100
   11-methyl-3-oxo-dodecanoyl-ACP + H+ + NADPH <=> 11-methyl-3-hydroxy-dodecanoyl-ACP + NADP+  (cytoplasm)
   Genes: ERR2221292.contigs.RAST.CDS.1716 or ERR2221292.contigs.RAST.CDS.1662

17. 11-methyl-3-hydroxy-dodecanoyl-ACP hydro-lyase, EC 4.2.1.59
   11-methyl-3-hydroxy-dodecanoyl-ACP => 11-methyl-trans-dodec-2-enoyl-ACP + H2O  (cytoplasm)

18. 11-methyl-trans-dodec-2-enoyl-ACPNAD+ oxidoreductase (A-specific), EC 1.3.1.9
   11-methyl-trans-dodec-2-enoyl-ACP + H+ + NADH => 11-methyl-dodecanoyl-ACP + NAD+  (cytoplasm)
   Genes: ERR2221292.contigs.RAST.CDS.1709

19. 11-methyl-dodecanoyl-ACPmalonyl-[acyl-carrier-protein] C-acyltransferase (decarboxylating), EC 2.3.1.41
   11-methyl-dodecanoyl-ACP + H+ + Malonyl-[acyl-carrier protein] => 13-methyl-3-oxo-tetra-decanoyl-ACP + acyl carrier protein + CO2  (cytoplasm)
   Genes: (ERR2221292.contigs.RAST.CDS.1719 or ERR2221292.contigs.RAST.CDS.621) and ERR2221292.contigs.RAST.CDS.1715

20. 13-methyl-3-oxo-tetra-decanoyl-ACPNADP+ oxidoreductase, EC 1.1.1.100
   13-methyl-3-oxo-tetra-decanoyl-ACP + H+ + NADPH <=> 13-methyl-3-hydroxy-tetra-decanoyl-ACP + NADP+  (cytoplasm)
   Genes: ERR2221292.contigs.RAST.CDS.1662 or ERR2221292.contigs.RAST.CDS.1716

21. 13-methyl-3-hydroxy-tetra-decanoyl-ACP hydro-lyase, EC 4.2.1.59
   13-methyl-3-hydroxy-tetra-decanoyl-ACP => 13-methyl-trans-tetra-dec-2-enoyl-ACP + H2O  (cytoplasm)

22. 13-methyl-trans-tetra-dec-2-enoyl-ACPNAD+ oxidoreductase (A-specific), EC 1.3.1.9
   13-methyl-trans-tetra-dec-2-enoyl-ACP + H+ + NADH => 13-methyl-tetra-decanoyl-ACP + NAD+  (cytoplasm)
   Genes: ERR2221292.contigs.RAST.CDS.1709

23. 13-methyl-tetra-decanoyl-ACPmalonyl-[acyl-carrier-protein] C-acyltransferase (decarboxylating), EC 2.3.1.41
   13-methyl-tetra-decanoyl-ACP + H+ + Malonyl-[acyl-carrier protein] => 15-methyl-3-oxo-hexa-decanoyl-ACP + acyl carrier protein + CO2  (cytoplasm)
   Genes: ERR2221292.contigs.RAST.CDS.1715 and (ERR2221292.contigs.RAST.CDS.621 or ERR2221292.contigs.RAST.CDS.1719)

24. 15-methyl-3-oxo-hexa-decanoyl-ACPNADP+ oxidoreductase, EC 1.1.1.100
   15-methyl-3-oxo-hexa-decanoyl-ACP + H+ + NADPH <=> 15-methyl-3-hydroxy-hexa-decanoyl-ACP + NADP+  (cytoplasm)
   Genes: ERR2221292.contigs.RAST.CDS.1662 or ERR2221292.contigs.RAST.CDS.1716

25. 15-methyl-3-hydroxy-hexa-decanoyl-ACP hydro-lyase, EC 4.2.1.59
   15-methyl-3-hydroxy-hexa-decanoyl-ACP => 15-methyl-trans-hexa-dec-2-enoyl-ACP + H2O  (cytoplasm)

26. 15-methyl-trans-hexa-dec-2-enoyl-ACPNAD+ oxidoreductase (A-specific), EC 1.3.1.9
   15-methyl-trans-hexa-dec-2-enoyl-ACP + H+ + NADH => 15-methyl-hexa-decanoyl-ACP + NAD+  (cytoplasm)
   Genes: ERR2221292.contigs.RAST.CDS.1709

27. 4-methyl-3-oxo-hexanoyl-ACPmalonyl-[acyl-carrier-protein] C-acyltransferase (decarboxylating), EC 2.3.1.41
   2-methylbutanoyl-ACP,2-methylbutyryl-ACP + H+ + Malonyl-[acyl-carrier protein] => 4-methyl-3-oxo-hexanoyl-ACP + acyl carrier protein + CO2  (cytoplasm)
   Genes: ERR2221292.contigs.RAST.CDS.1715 and (ERR2221292.contigs.RAST.CDS.621 or ERR2221292.contigs.RAST.CDS.1719)

28. 4-methyl-3-oxo-hexanoyl-ACPNADP+ oxidoreductase, EC 1.1.1.100
   4-methyl-3-oxo-hexanoyl-ACP + H+ + NADPH <=> 4-methyl-3-hydroxy-hexanoyl-ACP + NADP+  (cytoplasm)
   Genes: ERR2221292.contigs.RAST.CDS.1662 or ERR2221292.contigs.RAST.CDS.1716

29. 4-methyl-3-hydroxy-hexanoyl-ACP hydro-lyase, EC 4.2.1.59
   4-methyl-3-hydroxy-hexanoyl-ACP => 4-methyl-trans-hex-2-enoyl-ACP + H2O  (cytoplasm)

30. 4-methyl-trans-hex-2-enoyl-ACPNAD+ oxidoreductase (A-specific), EC 1.3.1.9
   4-methyl-trans-hex-2-enoyl-ACP + H+ + NADH => 4-methyl-hexanoyl-ACP + NAD+  (cytoplasm)
   Genes: ERR2221292.contigs.RAST.CDS.1709

31. 4-methyl-hexanoyl-ACPmalonyl-[acyl-carrier-protein] C-acyltransferase (decarboxylating), EC 2.3.1.41
   4-methyl-hexanoyl-ACP + H+ + Malonyl-[acyl-carrier protein] => 6-methyl-3-oxo-octanoyl-ACP + acyl carrier protein + CO2  (cytoplasm)
   Genes: ERR2221292.contigs.RAST.CDS.1715 and (ERR2221292.contigs.RAST.CDS.1719 or ERR2221292.contigs.RAST.CDS.621)

32. 6-methyl-3-oxo-octanoyl-ACPNADP+ oxidoreductase, EC 1.1.1.100
   6-methyl-3-oxo-octanoyl-ACP + H+ + NADPH <=> 6-methyl-3-hydroxy-octanoyl-ACP + NADP+  (cytoplasm)
   Genes: ERR2221292.contigs.RAST.CDS.1662 or ERR2221292.contigs.RAST.CDS.1716

33. 6-methyl-3-hydroxy-octanoyl-ACP hydro-lyase, EC 4.2.1.59
   6-methyl-3-hydroxy-octanoyl-ACP => 6-methyl-trans-oct-2-enoyl-ACP + H2O  (cytoplasm)

34. 6-methyl-trans-oct-2-enoyl-ACPNAD+ oxidoreductase (A-specific), EC 1.3.1.9
   6-methyl-trans-oct-2-enoyl-ACP + H+ + NADH => 6-methyl-octanoyl-ACP + NAD+  (cytoplasm)
   Genes: ERR2221292.contigs.RAST.CDS.1709

35. 6-methyl-octanoyl-ACPmalonyl-[acyl-carrier-protein] C-acyltransferase (decarboxylating), EC 2.3.1.41
   6-methyl-octanoyl-ACP + H+ + Malonyl-[acyl-carrier protein] => 8-methyl-3-oxo-decanoyl-ACP + acyl carrier protein + CO2  (cytoplasm)
   Genes: (ERR2221292.contigs.RAST.CDS.1719 or ERR2221292.contigs.RAST.CDS.621) and ERR2221292.contigs.RAST.CDS.1715

36. 8-methyl-3-oxo-decanoyl-ACPNADP+ oxidoreductase, EC 1.1.1.100
   8-methyl-3-oxo-decanoyl-ACP + H+ + NADPH <=> 8-methyl-3-hydroxy-decanoyl-ACP + NADP+  (cytoplasm)
   Genes: ERR2221292.contigs.RAST.CDS.1662 or ERR2221292.contigs.RAST.CDS.1716

37. 8-methyl-3-hydroxy-decanoyl-ACP hydro-lyase, EC 4.2.1.59
   8-methyl-3-hydroxy-decanoyl-ACP => 8-methyl-trans-dec-2-enoyl-ACP + H2O  (cytoplasm)

38. 8-methyl-trans-dec-2-enoyl-ACPNAD+ oxidoreductase (A-specific), EC 1.3.1.9
   8-methyl-trans-dec-2-enoyl-ACP + H+ + NADH => 8-methyl-decanoyl-ACP + NAD+  (cytoplasm)
   Genes: ERR2221292.contigs.RAST.CDS.1709

39. 8-methyl-decanoyl-ACPmalonyl-[acyl-carrier-protein] C-acyltransferase (decarboxylating), EC 2.3.1.41
   8-methyl-decanoyl-ACP + H+ + Malonyl-[acyl-carrier protein] => 10-methyl-3-oxo-dodecanoyl-ACP + acyl carrier protein + CO2  (cytoplasm)
   Genes: (ERR2221292.contigs.RAST.CDS.621 or ERR2221292.contigs.RAST.CDS.1719) and ERR2221292.contigs.RAST.CDS.1715

40. 10-methyl-3-oxo-dodecanoyl-ACPNADP+ oxidoreductase, EC 1.1.1.100
   10-methyl-3-oxo-dodecanoyl-ACP + H+ + NADPH <=> 10-methyl-3-hydroxy-dodecanoyl-ACP + NADP+  (cytoplasm)
   Genes: ERR2221292.contigs.RAST.CDS.1662 or ERR2221292.contigs.RAST.CDS.1716

41. 10-methyl-3-hydroxy-dodecanoyl-ACP hydro-lyase, EC 4.2.1.59
   10-methyl-3-hydroxy-dodecanoyl-ACP => 10-methyl-trans-dodec-2-enoyl-ACP + H2O  (cytoplasm)

42. 10-methyl-trans-dodec-2-enoyl-ACPNAD+ oxidoreductase (A-specific), EC 1.3.1.9
   10-methyl-trans-dodec-2-enoyl-ACP + H+ + NADH => 10-methyl-dodecanoyl-ACP + NAD+  (cytoplasm)
   Genes: ERR2221292.contigs.RAST.CDS.1709

43. 10-methyl-dodecanoyl-ACPmalonyl-[acyl-carrier-protein] C-acyltransferase (decarboxylating), EC 2.3.1.41
   10-methyl-dodecanoyl-ACP + H+ + Malonyl-[acyl-carrier protein] => 12-methyl-3-oxo-tetra-decanoyl-ACP + acyl carrier protein + CO2  (cytoplasm)
   Genes: (ERR2221292.contigs.RAST.CDS.1719 or ERR2221292.contigs.RAST.CDS.621) and ERR2221292.contigs.RAST.CDS.1715

44. 12-methyl-3-oxo-tetra-decanoyl-ACPNADP+ oxidoreductase, EC 1.1.1.100
   12-methyl-3-oxo-tetra-decanoyl-ACP + H+ + NADPH <=> 12-methyl-3-hydroxy-tetra-decanoyl-ACP + NADP+  (cytoplasm)
   Genes: ERR2221292.contigs.RAST.CDS.1716 or ERR2221292.contigs.RAST.CDS.1662

45. 12-methyl-3-hydroxy-tetra-decanoyl-ACP hydro-lyase, EC 4.2.1.59
   12-methyl-3-hydroxy-tetra-decanoyl-ACP => 12-methyl-trans-tetra-dec-2-enoyl-ACP + H2O  (cytoplasm)

46. 12-methyl-trans-tetra-dec-2-enoyl-ACPNAD+ oxidoreductase (A-specific), EC 1.3.1.9
   12-methyl-trans-tetra-dec-2-enoyl-ACP + H+ + NADH => 12-methyl-tetra-decanoyl-ACP + NAD+  (cytoplasm)
   Genes: ERR2221292.contigs.RAST.CDS.1709

47. 12-methyl-tetra-decanoyl-ACPmalonyl-[acyl-carrier-protein] C-acyltransferase (decarboxylating), EC 2.3.1.41
   12-methyl-tetra-decanoyl-ACP + H+ + Malonyl-[acyl-carrier protein] => 14-methyl-3-oxo-hexa-decanoyl-ACP + acyl carrier protein + CO2  (cytoplasm)
   Genes: (ERR2221292.contigs.RAST.CDS.621 or ERR2221292.contigs.RAST.CDS.1719) and ERR2221292.contigs.RAST.CDS.1715

48. 14-methyl-3-oxo-hexa-decanoyl-ACPNADP+ oxidoreductase, EC 1.1.1.100
   14-methyl-3-oxo-hexa-decanoyl-ACP + H+ + NADPH <=> 14-methyl-3-hydroxy-hexa-decanoyl-ACP + NADP+  (cytoplasm)
   Genes: ERR2221292.contigs.RAST.CDS.1662 or ERR2221292.contigs.RAST.CDS.1716

49. 14-methyl-3-hydroxy-hexa-decanoyl-ACP hydro-lyase, EC 4.2.1.59
   14-methyl-3-hydroxy-hexa-decanoyl-ACP => 14-methyl-trans-hexa-dec-2-enoyl-ACP + H2O  (cytoplasm)

50. 14-methyl-trans-hexa-dec-2-enoyl-ACPNAD+ oxidoreductase (A-specific), EC 1.3.1.9
   14-methyl-trans-hexa-dec-2-enoyl-ACP + H+ + NADH => 14-methyl-hexa-decanoyl-ACP + NAD+  (cytoplasm)
   Genes: ERR2221292.contigs.RAST.CDS.1709

51. enoyl-[acyl-carrier-protein] reductase (NADH) (n-C10:0), EC 1.3.1.9
   H+ + NADH + trans-Dec-2-enoyl-[acyl-carrier protein] => Decanoyl-ACP (n-C10:0ACP) + NAD+  (cytoplasm)
   Genes: ERR2221292.contigs.RAST.CDS.1709

52. 3-oxoacyl-[acyl-carrier-protein] synthase (n-C12:0), EC 2.3.1.41
   Decanoyl-ACP (n-C10:0ACP) + H+ + Malonyl-[acyl-carrier protein] => 3-Oxododecanoyl-[acyl-carrier protein] + acyl carrier protein + CO2  (cytoplasm)
   Genes: (ERR2221292.contigs.RAST.CDS.1719 or ERR2221292.contigs.RAST.CDS.621) and ERR2221292.contigs.RAST.CDS.1715

53. 3-oxoacyl-[acyl-carrier-protein] reductase (n-C12:0), EC 1.1.1.100
   3-Oxododecanoyl-[acyl-carrier protein] + H+ + NADPH <=> (R)-3-Hydroxydodecanoyl-[acyl-carrier protein] + NADP+  (cytoplasm)
   Genes: ERR2221292.contigs.RAST.CDS.1716 or ERR2221292.contigs.RAST.CDS.1662

54. 10-methyl-trans-undec-2-enoyl-ACPNAD+ oxidoreductase (A-specific), EC 1.3.1.9
   10-methyl-trans-undec-2-enoyl-ACP + H+ + NADH => 10-methyl-undecanoyl-ACP + NAD+  (cytoplasm)
   Genes: ERR2221292.contigs.RAST.CDS.1709

55. 10-methyl-undecanoyl-ACPmalonyl-[acyl-carrier-protein] C-acyltransferase (decarboxylating), EC 2.3.1.41
   10-methyl-undecanoyl-ACP + H+ + Malonyl-[acyl-carrier protein] => 12-methyl-3-oxo-tridecanoyl-ACP + acyl carrier protein + CO2  (cytoplasm)
   Genes: (ERR2221292.contigs.RAST.CDS.1719 or ERR2221292.contigs.RAST.CDS.621) and ERR2221292.contigs.RAST.CDS.1715

56. 12-methyl-3-oxo-tridecanoyl-ACPNADP+ oxidoreductase, EC 1.1.1.100
   12-methyl-3-oxo-tridecanoyl-ACP + H+ + NADPH <=> 12-methyl-3-hydroxy-tridecanoyl-ACP + NADP+  (cytoplasm)
   Genes: ERR2221292.contigs.RAST.CDS.1716 or ERR2221292.contigs.RAST.CDS.1662

57. enoyl-[acyl-carrier-protein] reductase (NADH) (n-C12:0), EC 1.3.1.9
   H+ + NADH + trans-Dodec-2-enoyl-[acyl-carrier protein] => Dodecanoyl-ACP (n-C12:0ACP) + NAD+  (cytoplasm)
   Genes: ERR2221292.contigs.RAST.CDS.1709

58. 3-oxoacyl-[acyl-carrier-protein] synthase (n-C14:0), EC 2.3.1.41
   Dodecanoyl-ACP (n-C12:0ACP) + H+ + Malonyl-[acyl-carrier protein] => 3-Oxotetradecanoyl-[acyl-carrier protein] + acyl carrier protein + CO2  (cytoplasm)
   Genes: (ERR2221292.contigs.RAST.CDS.1719 or ERR2221292.contigs.RAST.CDS.621) and ERR2221292.contigs.RAST.CDS.1715

59. 3-oxoacyl-[acyl-carrier-protein] reductase (n-C14:0), EC 1.1.1.100
   3-Oxotetradecanoyl-[acyl-carrier protein] + H+ + NADPH <=> (R)-3-Hydroxytetradecanoyl-[acyl-carrier protein] + NADP+  (cytoplasm)
   Genes: ERR2221292.contigs.RAST.CDS.1662 or ERR2221292.contigs.RAST.CDS.1716

60. 12-methyl-trans-tridec-2-enoyl-ACPNAD+ oxidoreductase (A-specific), EC 1.3.1.9
   12-methyl-trans-tridec-2-enoyl-ACP + H+ + NADH => 12-methyl-tridecanoyl-ACP + NAD+  (cytoplasm)
   Genes: ERR2221292.contigs.RAST.CDS.1709

61. 12-methyl-tridecanoyl-ACPmalonyl-[acyl-carrier-protein] C-acyltransferase (decarboxylating), EC 2.3.1.41
   12-methyl-tridecanoyl-ACP + H+ + Malonyl-[acyl-carrier protein] => 14-methyl-3-oxo-pentadecanoyl-ACP + acyl carrier protein + CO2  (cytoplasm)
   Genes: ERR2221292.contigs.RAST.CDS.1715 and (ERR2221292.contigs.RAST.CDS.621 or ERR2221292.contigs.RAST.CDS.1719)

62. 14-methyl-3-oxo-pentadecanoyl-ACPNADP+ oxidoreductase, EC 1.1.1.100
   14-methyl-3-oxo-pentadecanoyl-ACP + H+ + NADPH <=> 14-methyl-3-hydroxy-pentadecanoyl-ACP + NADP+  (cytoplasm)
   Genes: ERR2221292.contigs.RAST.CDS.1662 or ERR2221292.contigs.RAST.CDS.1716

63. enoyl-[acyl-carrier-protein] reductase (NADH) (n-C14:0), EC 1.3.1.9
   H+ + NADH + trans-Tetradec-2-enoyl-[acyl-carrier protein] => Myristoyl-ACP (n-C14:0ACP) + NAD+  (cytoplasm)
   Genes: ERR2221292.contigs.RAST.CDS.1709

64. 3-oxoacyl-[acyl-carrier-protein] synthase (n-C16:0), EC 2.3.1.41
   H+ + Malonyl-[acyl-carrier protein] + Myristoyl-ACP (n-C14:0ACP) => 3-Oxohexadecanoyl-[acyl-carrier protein] + acyl carrier protein + CO2  (cytoplasm)
   Genes: ERR2221292.contigs.RAST.CDS.1715 and (ERR2221292.contigs.RAST.CDS.1719 or ERR2221292.contigs.RAST.CDS.621)

65. 3-oxoacyl-[acyl-carrier-protein] reductase (n-C16:0), EC 1.1.1.100
   3-Oxohexadecanoyl-[acyl-carrier protein] + H+ + NADPH <=> R-3-hydroxypalmitoyl-[acyl-carrier protein] + NADP+  (cytoplasm)
   Genes: ERR2221292.contigs.RAST.CDS.1716 or ERR2221292.contigs.RAST.CDS.1662

66. 14-methyl-trans-pentadec-2-enoyl-ACPNAD+ oxidoreductase (A-specific), EC 1.3.1.9
   14-methyl-trans-pentadec-2-enoyl-ACP + H+ + NADH => 14-methyl-pentadecanoyl-ACP + NAD+  (cytoplasm)
   Genes: ERR2221292.contigs.RAST.CDS.1709

67. enoyl-[acyl-carrier-protein] reductase (NADH) (n-C16:0), EC 1.3.1.9
   H+ + NADH + trans-Hexadec-2-enoyl-[acyl-carrier protein] => NAD+ + Palmitoyl-ACP (n-C16:0ACP)  (cytoplasm)
   Genes: ERR2221292.contigs.RAST.CDS.1709

68. 3-oxoacyl-[acyl-carrier-protein] synthase (n-C18:0), EC 2.3.1.41
   H+ + Malonyl-[acyl-carrier protein] + Palmitoyl-ACP (n-C16:0ACP) => 3-Oxooctadecanoyl-[acyl-carrier protein] + acyl carrier protein + CO2  (cytoplasm)
   Genes: ERR2221292.contigs.RAST.CDS.1715 and (ERR2221292.contigs.RAST.CDS.1719 or ERR2221292.contigs.RAST.CDS.621)

69. 3-oxoacyl-[acyl-carrier-protein] reductase (n-C18:0), EC 1.1.1.100
   3-Oxooctadecanoyl-[acyl-carrier protein] + H+ + NADPH <=> (R)-3-Hydroxyoctadecanoyl-[acyl-carrier protein] + NADP+  (cytoplasm)
   Genes: ERR2221292.contigs.RAST.CDS.1716 or ERR2221292.contigs.RAST.CDS.1662

70. enoyl-[acyl-carrier-protein] reductase (NADH) (n-C18:0), EC 1.3.1.9
   H+ + NADH + trans-octadec-2-enoyl-[acyl-carrier protein] => NAD+ + Octadecanoyl-ACP (n-C18:0ACP)  (cytoplasm)
   Genes: ERR2221292.contigs.RAST.CDS.1709

71. enoyl-[acyl-carrier-protein] reductase (NADH) (n-C4:0), EC 1.3.1.9
   But-2-enoyl-[acyl-carrier protein] + H+ + NADH => Butyryl-ACP (n-C4:0ACP) + NAD+  (cytoplasm)
   Genes: ERR2221292.contigs.RAST.CDS.1709

72. 3-oxoacyl-[acyl-carrier-protein] synthase (n-C6:0), EC 2.3.1.41
   Butyryl-ACP (n-C4:0ACP) + H+ + Malonyl-[acyl-carrier protein] => 3-Oxohexanoyl-[acyl-carrier protein] + acyl carrier protein + CO2  (cytoplasm)
   Genes: ERR2221292.contigs.RAST.CDS.1715 and (ERR2221292.contigs.RAST.CDS.621 or ERR2221292.contigs.RAST.CDS.1719)

73. 3-oxoacyl-[acyl-carrier-protein] reductase (n-C6:0), EC 1.1.1.100
   3-Oxohexanoyl-[acyl-carrier protein] + H+ + NADPH <=> (R)-3-Hydroxyhexanoyl-[acyl-carrier protein] + NADP+  (cytoplasm)
   Genes: ERR2221292.contigs.RAST.CDS.1662 or ERR2221292.contigs.RAST.CDS.1716

74. 4-methyl-trans-pent-2-enoyl-ACPNAD+ oxidoreductase (A-specific), EC 1.3.1.9
   4-methyl-trans-pent-2-enoyl-ACP + H+ + NADH => 4-methyl-pentanoyl-ACP + NAD+  (cytoplasm)
   Genes: ERR2221292.contigs.RAST.CDS.1709

75. 4-methyl-pentanoyl-ACPmalonyl-[acyl-carrier-protein] C-acyltransferase (decarboxylating), EC 2.3.1.41
   4-methyl-pentanoyl-ACP + H+ + Malonyl-[acyl-carrier protein] => 6-methyl-3-oxo-heptanoyl-ACP + acyl carrier protein + CO2  (cytoplasm)
   Genes: ERR2221292.contigs.RAST.CDS.1715 and (ERR2221292.contigs.RAST.CDS.1719 or ERR2221292.contigs.RAST.CDS.621)

76. 6-methyl-3-oxo-heptanoyl-ACPNADP+ oxidoreductase, EC 1.1.1.100
   6-methyl-3-oxo-heptanoyl-ACP + H+ + NADPH <=> 6-methyl-3-hydroxy-heptanoyl-ACP + NADP+  (cytoplasm)
   Genes: ERR2221292.contigs.RAST.CDS.1716 or ERR2221292.contigs.RAST.CDS.1662

77. enoyl-[acyl-carrier-protein] reductase (NADH) (n-C6:0), EC 1.3.1.9
   H+ + NADH + trans-Hex-2-enoyl-[acyl-carrier protein] => Hexanoyl-ACP (n-C6:0ACP) + NAD+  (cytoplasm)
   Genes: ERR2221292.contigs.RAST.CDS.1709

78. 3-oxoacyl-[acyl-carrier-protein] synthase (n-C8:0), EC 2.3.1.41
   H+ + Hexanoyl-ACP (n-C6:0ACP) + Malonyl-[acyl-carrier protein] => 3-Oxooctanoyl-[acyl-carrier protein] + acyl carrier protein + CO2  (cytoplasm)
   Genes: ERR2221292.contigs.RAST.CDS.1715 and (ERR2221292.contigs.RAST.CDS.621 or ERR2221292.contigs.RAST.CDS.1719)

79. 3-oxoacyl-[acyl-carrier-protein] reductase (n-C8:0), EC 1.1.1.100
   3-Oxooctanoyl-[acyl-carrier protein] + H+ + NADPH <=> (R)-3-Hydroxyoctanoyl-[acyl-carrier protein] + NADP+  (cytoplasm)
   Genes: ERR2221292.contigs.RAST.CDS.1716 or ERR2221292.contigs.RAST.CDS.1662

80. 6-methyl-trans-hept-2-enoyl-ACPNAD+ oxidoreductase (A-specific), EC 1.3.1.9
   6-methyl-trans-hept-2-enoyl-ACP + H+ + NADH => 6-methyl-heptanoyl-ACP + NAD+  (cytoplasm)
   Genes: ERR2221292.contigs.RAST.CDS.1709

81. 6-methyl-heptanoyl-ACPmalonyl-[acyl-carrier-protein] C-acyltransferase (decarboxylating), EC 2.3.1.41
   6-methyl-heptanoyl-ACP + H+ + Malonyl-[acyl-carrier protein] => 8-methyl-3-oxo-nonanoyl-ACP + acyl carrier protein + CO2  (cytoplasm)
   Genes: ERR2221292.contigs.RAST.CDS.1715 and (ERR2221292.contigs.RAST.CDS.1719 or ERR2221292.contigs.RAST.CDS.621)

82. 8-methyl-3-oxo-nonanoyl-ACPNADP+ oxidoreductase, EC 1.1.1.100
   8-methyl-3-oxo-nonanoyl-ACP + H+ + NADPH <=> 8-methyl-3-hydroxy-nonanoyl-ACP + NADP+  (cytoplasm)
   Genes: ERR2221292.contigs.RAST.CDS.1716 or ERR2221292.contigs.RAST.CDS.1662

83. enoyl-[acyl-carrier-protein] reductase (NADH) (n-C8:0), EC 1.3.1.9
   H+ + NADH + trans-Oct-2-enoyl-[acyl-carrier protein] => NAD+ + Octanoyl-ACP (n-C8:0ACP)  (cytoplasm)
   Genes: ERR2221292.contigs.RAST.CDS.1709

84. 3-oxoacyl-[acyl-carrier-protein] synthase (n-C10:0), EC 2.3.1.41
   H+ + Malonyl-[acyl-carrier protein] + Octanoyl-ACP (n-C8:0ACP) => 3-Oxodecanoyl-[acyl-carrier protein] + acyl carrier protein + CO2  (cytoplasm)
   Genes: (ERR2221292.contigs.RAST.CDS.621 or ERR2221292.contigs.RAST.CDS.1719) and ERR2221292.contigs.RAST.CDS.1715

85. 3-oxoacyl-[acyl-carrier-protein] reductase (n-C10:0), EC 1.1.1.100
   3-Oxodecanoyl-[acyl-carrier protein] + H+ + NADPH <=> (R)-3-Hydroxydecanoyl-[acyl-carrier protein] + NADP+  (cytoplasm)
   Genes: ERR2221292.contigs.RAST.CDS.1716 or ERR2221292.contigs.RAST.CDS.1662

86. 8-methyl-trans-non-2-enoyl-ACPNAD+ oxidoreductase (A-specific), EC 1.3.1.9
   8-methyl-trans-non-2-enoyl-ACP + H+ + NADH => 8-methyl-nonanoyl-ACP + NAD+  (cytoplasm)
   Genes: ERR2221292.contigs.RAST.CDS.1709

87. 8-methyl-nonanoyl-ACPmalonyl-[acyl-carrier-protein] C-acyltransferase (decarboxylating), EC 2.3.1.41
   8-methyl-nonanoyl-ACP + H+ + Malonyl-[acyl-carrier protein] => 10-methyl-3-oxo-undecanoyl-ACP + acyl carrier protein + CO2  (cytoplasm)
   Genes: ERR2221292.contigs.RAST.CDS.1715 and (ERR2221292.contigs.RAST.CDS.1719 or ERR2221292.contigs.RAST.CDS.621)

88. 10-methyl-3-oxo-undecanoyl-ACPNADP+ oxidoreductase, EC 1.1.1.100
   10-methyl-3-oxo-undecanoyl-ACP + H+ + NADPH <=> 10-methyl-3-hydroxy-undecanoyl-ACP + NADP+  (cytoplasm)
   Genes: ERR2221292.contigs.RAST.CDS.1716 or ERR2221292.contigs.RAST.CDS.1662

89. beta-ketoacyl-ACP synthase, EC 2.3.1.41
   Acetyl-ACP + H+ + Malonyl-[acyl-carrier protein] => acyl carrier protein + Acetoacetyl-ACP + CO2  (cytoplasm)
   Genes: (ERR2221292.contigs.RAST.CDS.1719 or ERR2221292.contigs.RAST.CDS.621) and ERR2221292.contigs.RAST.CDS.1715

90. 3-oxoacyl-[acyl-carrier-protein] reductase (n-C4:0), EC 1.1.1.100
   Acetoacetyl-ACP + H+ + NADPH <=> (3R)-3-Hydroxyacyl-[acyl-carrier protein] + NADP+  (cytoplasm)
   Genes: ERR2221292.contigs.RAST.CDS.1716 or ERR2221292.contigs.RAST.CDS.1662

91. Fatty acid biosynthesis (n-C18:0)
   Acetoacetyl-ACP + 23 H+ + 7 Malonyl-[acyl-carrier protein] + 16 NADPH => 7 acyl carrier protein + 7 CO2 + 8 H2O + 16 NADP+ + Octadecanoyl-ACP (n-C18:0ACP)  (cytoplasm)

Genes: ERR2221292.contigs.RAST.CDS.1716, ERR2221292.contigs.RAST.CDS.1662, ERR2221292.contigs.RAST.CDS.621, ERR2221292.contigs.RAST.CDS.1719, ERR2221292.contigs.RAST.CDS.1715, ERR2221292.contigs.RAST.CDS.1709

Subsystem: Fatty acid synthesis